Phospholipid metabolism in Halobacillus karajensis

Class: Lipid metabolism. Proteins placed by automatic annotation (unreviewed entries).

Member: acyl phosphate:glycerol-3-phosphate acyltransferase (EC 2.3.1.275). Genes: plsY (BN983_00278, A0A024P200)
  an acyl phosphate + sn-glycerol 3-phosphate = a 1-acyl-sn-glycero-3-phosphate + phosphate [RHEA:34075]
Member: phosphate acyltransferase (EC 2.3.1.274). Genes: plsX (BN983_00438, A0A024P255)
  a fatty acyl-[ACP] + phosphate = an acyl phosphate + holo-[ACP] [RHEA:42292]
